Organism: Chenopodium quinoa
Source: MapMan bin assignment (MapMan store resource 546)

Genes assigned to this bin (2):
- aur62030334-ra
- aur62031990-ra

MapMan bin: Protein homeostasis > ubiquitin-proteasome system > 26S proteasome > 20S core particle > assembly > PAC3-PAC4 assembly chaperone dimer > component PAC3
Identifier: 19.2.5.1.3.2.1
Parent bin: Protein homeostasis > ubiquitin-proteasome system > 26S proteasome > 20S core particle > assembly > PAC3-PAC4 assembly chaperone dimer
